biotin biosynthesis from 8-amino-7-oxononanoate I

Organism: Malus domestica
Source: MdomesticaCyc enzyme list, placed on PMN pathways by enzyme name (computationally predicted pathway/genome database)

Steps:
1. S-adenosyl-L-methionine + (8S)-8-amino-7-oxononanoate <=> S-adenosyl-4-methylsulfanyl-2-oxobutanoate + (7R,8S)-diaminononanoate (EC 2.6.1.62; DAPASYN-RXN)
   enzyme: 7,8-diaminopelargonic acid synthase, encoded by MD13G1267300
2. (7R,8S)-diaminononanoate + CO2 + ATP => dethiobiotin + phosphate + ADP + 3 H+ (EC 6.3.3.3; DETHIOBIOTIN-SYN-RXN)
   enzyme: dethiobiotin synthetase, encoded by MD13G1267300
3. 2 S-adenosyl-L-methionine + a sulfurated [sulfur carrier] + dethiobiotin + 2 reduced [2Fe-2S] ferredoxin => an unsulfurated [sulfur carrier] + biotin + 2 5'-deoxyadenosine + 2 L-methionine + 2 oxidized [2Fe-2S] ferredoxin (EC 2.8.1.6; 2.8.1.6-RXN)
   enzyme: biotin synthase, encoded by MD02G1057100, MD04G1037300, MD09G1176800, MD10G1150500, MD12G1000100, MD14G1000700, MD15G1191500, MD15G1191600, MD15G1303800, MD17G1150000

Genes (11): MD13G1267300, MD02G1057100, MD04G1037300, MD09G1176800, MD10G1150500, MD12G1000100, MD14G1000700, MD15G1191500, MD15G1191600, MD15G1303800, MD17G1150000

Identifier: PWY0-1507
Synonyms: biotin biosynthesis from 7-keto-8-aminopelargonate
Pathway class: Biotin Biosynthesis
Linked pathways: (8S)-8-amino-7-oxononanoate -> 8-amino-7-oxononanoate biosynthesis I; (8S)-8-amino-7-oxononanoate -> 8-amino-7-oxononanoate biosynthesis I
Evidence in the reference record: experimental

Summary (from the reference record of this pathway):
General information: biotin is a water soluble, heterocyclic cofactor for a small number of enzymes that facilitate the transfer of CO2 during carboxylation, decarboxylation and transcarboxylation reactions involved in fatty acid and carbohydrate metabolism [PMID 11706201, 15012185]. The biotin-requiring enzymes identified so far (including acetyl-CoA carboxylase, CPLX-6021, propionyl-CoA carboxylase, and pyruvate carboxylase) play essential roles in cell metabolism [PMID 8676868]. Biotin may also have functions in metabolism other than its mere catalytic role as an enzyme cofactor. It has been shown that biotin also carries out non-catalytic functions in the expression of methylcrotonyl-CoA carboxylase in Arabidopsis biotin-auxotroph mutants, by modulating and regulating gene expression [PMID 12644697]. Biotin biosynthesis is found in plants, bacteria (see BIOTIN-SYNTHESIS-PWY) and certain fungi. Although animals and most fungi cannot synthesize their own biotin, a daily intake is required for normal growth and development [PMID 11322938]. The biotin biosynthetic pathway has been explored in detail in bacteria (BIOTIN-SYNTHESIS-PWY). The ongoing success in sequencing whole genomes from other organisms has provided evidence that the general steps in bacterial biotin synthesis are conserved in plants [PMID 11322938]. About this pathway: The biotin pathway has been investigated using biotin-auxotroph mutants of bacteria and Arabidopsis thaliana. In Arabidopsis it could be shown that two enzymes correspond to certain mutations bio1 which has been shown to encode the biotin biosynthetic enzyme 7, 8-diaminopelargonic acid aminotransferase [PMID 8676868] and bio2 which encodes for the biotin synthase [PMID 8680961]. Biotin synthase is regarded as a key enzyme of the pathway. Despite of extensive studies the catalytic mechanism of this last step remains enigmatic and all the components involved in the reaction are not known yet. The reaction involves the insertion of a sulfur atom between the C 6 and C 9 of the imidazolidone ring of dethiobiotin and requires S-adenosyl-methionine (AdoMet) and a physiological reduction system to assemble the thiophene ring of biotin [PMID 0009501126]. During the reaction a radical species is generated by the reductive cleavage of AdoMet to introduce sulfur into dethiobiotin [PMID 11322938, 12714594]. The source of the sulfur in plants is not yet established but it has been proposed that biotin synthase itself may act as immediate sulfur donor hence proposing that biotin synthase is a reactant as well as a catalyst [PMID 9920791]. However, the biotin synthase activity could be clearly demonstrated in Arabidopsis utilizing the synthase and accessory proteins from E. coli [PMID 11706201]. It has been shown that mitochondrial components are necessary for the function of the enzyme, acting similar to the flavodoxin reduction system found in E. coli. The mitochondrial components identified were adrenodoxin, adrenodoxin reductase and cystein desulfurase (Nfs1) which proved to be essential for the plant biotin synthase reaction and accommodates the cellular location of the enzyme [PMID 12714594]. While the plant pathway is very similar to the bacterial one, a stable intermediate (9-mercaptodethiobiotin) was identified from cell cultures of lavender which differs from the pathway found in bacterial cells [PMID 8223585]. This compound is involved in the last step in biotin biosynthesis. The reaction, catalyzed by biotin synthase, is very complex and not yet fully understood. Furthermore, biotin synthase is the only enzyme of the pathway which has been investigated in plants on the molecular level [PMID 8680961, 9428635, 11706201, 12714594]. The enzyme catalyzing the first committed step of the biotin biosynthesis, i.e. 8-amino-7-oxononanoate synthase (AtbioF) is localised in the cytosol and not in the mitochondrium as is the last enzyme of the pathway biotin synthase. That strongly indicates that this pathway is compartimentalized which is also in contrast to the bacterial variant [PMID 16299174]. This complex spatial organization of biotin metabolism is comparable to the tetrahydrofolate biosynthesis (tetrahydrofolate biosynthesis II), another vitamin synthesized only by plants and microorganisms.
